1796606.3 (emmamglass/ProbioticsAndWomensHealth): Lipoic acid metabolism
Organism: Cupriavidus nantongensis
3 reactions and 2 genes.
The model file names no subsystems; reactions are grouped by the subsystem or pathway that their identifiers have in BiGG, VMH, KEGG or MetaCyc, so a group may be only a fragment of its pathway.
Identifiers like cti:RALTA_A0062 are KEGG genes, often of other species, which seem to stand in for this genome's matching genes.

- Apoprotein + Octanoyl-ACP ⇌ Protein N6-(octanoyl)lysine + H+ + ACP in the cytosol. octanoyl-[acp]:protein N6-octanoyltransferase (EC 2.3.1.181), encoded by cti:RALTA_A0062.
- (R)-Lipoic acid + ATP → PPi + Lipoyl-AMP in the cytosol. ATP:lipoate adenylyltransferase (EC 2.7.7.63), encoded by gog:C1280_30555.
- Lipoyl-AMP + Apoprotein ⇌ AMP + 2 H+ + Protein N6-(lipoyl)lysine in the cytosol. rxn07585 (EC 2.7.7.63), encoded by gog:C1280_30555.